# Peroxisome - Idiomarina loihiensis GSL 199
KEGG pathway ili04146
Organism: Idiomarina loihiensis GSL 199 (Prokaryotes > Bacteria > other Gammaproteobacteria > Idiomarina)
Projected from a reference pathway through KEGG orthologs, so not all of it need apply to this organism.
Class: Cellular Processes > Transport and catabolism

[Genes]
- K734_09200: acyl-CoA synthetase [K01897; EC 6.2.1.3]
- K734_11615: NUDIX family pyrophosphohydrolase [K03426; EC 3.6.1.22]
- K734_07200: isocitrate dehydrogenase [K00031; EC 1.1.1.42]
- K734_04410: hydroxymethylglutaryl-CoA lyase [K01640; EC 4.1.3.4]
- K734_10330: catalase-like protein [K03781; EC 1.11.1.6]
- K734_04000: superoxide dismutase, Mn dependent [K04564; EC 1.15.1.1]
- K734_09085: superoxide dismutase, Fe dependent [K04564; EC 1.15.1.1]
